RNA biosynthesis > transcriptional regulation > transcriptional co-activator (BET/GTE)
Medicago truncatula, MapMan bin assignment (PLAZA 5.0)

Identifier: 15.5.52
Parent bin: RNA biosynthesis > transcriptional regulation

Genes assigned to this bin (12):
Medtr2g091135, Medtr3g075040, Medtr6g033375, Medtr2g018270, Medtr4g079650, Medtr2g437920, Medtr4g092900, Medtr5g069490, Medtr2g091130, Medtr8g070660, Medtr0018s0090, Medtr4g092880
